# Lipid metabolism > lipid trafficking > endoplasmic reticulum-plastid lipid transfer > TGD lipid importer complex > ATPase component TGD3

Organism: Trifolium pratense
Source: MapMan bin assignment (PLAZA 5.0)

Genes assigned to this bin (1):
- TPR.G28447

Identifier: 5.8.2.2.3
Parent bin: Lipid metabolism > lipid trafficking > endoplasmic reticulum-plastid lipid transfer > TGD lipid importer complex
